A KEGG organism pathway
Organism: Thiothrix litoralis (Prokaryotes > Bacteria > other Gammaproteobacteria > Thiothrix)
Projected from a reference pathway through KEGG orthologs, so not all of it need apply to this organism.
Only part of this genome's gene assignments is listed here.

Interactions and regulation (reference wiring, genes placed by orthology)
* nifS/J9253_12025 [iscS] activates J9253_15130 [tusA].
* J9253_15130 [tusA] activates tusD.
* tusD activates tusC and J9253_06280 [tusE].
* moaD activates J9253_14870 [MOCS2B].
* tusB activates tusC.

Genes
* thiS (J9253_18480): sulfur carrier protein [K03154]
* J9253_14870: molybdopterin synthase catalytic subunit [K03635; EC 2.8.1.12]
* moaD (J9253_14875): sulfur-carrier protein [K03636]
* moaC (J9253_14860): cyclic pyranopterin monophosphate synthase MoaC [K03637; EC 4.6.1.17]
* moaA (J9253_13605): GTP 3',8-cyclase MoaA [K03639; EC 4.1.99.22]
* mog (J9253_16785): molybdopterin adenylyltransferase [K03831; EC 2.7.7.75]
* J9253_15130: sulfurtransferase TusA family protein [K04085; EC 2.8.1.-]
* nifS (J9253_07465): cysteine desulfurase NifS [K04487; EC 2.8.1.7]
* J9253_12025: cysteine desulfurase [K04487; EC 2.8.1.7]
* tusD (J9253_11310): tRNA 2-thiouridine synthesizing protein D [K07235; EC 2.8.1.-]
* tusC (J9253_11305): tRNA 2-thiouridine synthesizing protein C [K07236]
* tusB (J9253_11300): tRNA 2-thiouridine synthesizing protein B [K07237]
* J9253_06280: TusE/DsrC/DsvC family sulfur relay protein [K11179; EC 2.8.1.-]

This pathway is Sulfur relay system - Thiothrix litoralis.
KEGG pathway tlo04122
Class: Genetic Information Processing > Folding, sorting and degradation
